Organism: Paracoccus chinensis. Proteins placed by automatic annotation (unreviewed entries).

Member: D-alanine--D-alanine ligase (EC 6.3.2.4). Genes: ddl (SAMN04487971_10286, A0A1G9DJ05)
  2 D-alanine + ATP = D-alanyl-D-alanine + ADP + phosphate + H(+) [RHEA:11224]
Member: UDP-N-acetylmuramate dehydrogenase (EC 1.3.1.98). Genes: murB (SAMN04487971_10285, A0A1G9DIY9)
  UDP-N-acetyl-alpha-D-muramate + NADP(+) = UDP-N-acetyl-3-O-(1-carboxyvinyl)-alpha-D-glucosamine + NADPH + H(+) [RHEA:12248]
Member: glutamate racemase (EC 5.1.1.3). Genes: murI (SAMN04487971_10836, A0A1G9IKM7)
  L-glutamate = D-glutamate [RHEA:12813]
Member: UDP-N-acetylmuramoyl-L-alanine--D-glutamate ligase (EC 6.3.2.9). Genes: murD (SAMN04487971_10280, A0A1G9DIK6)
  UDP-N-acetyl-alpha-D-muramoyl-L-alanine + D-glutamate + ATP = UDP-N-acetyl-alpha-D-muramoyl-L-alanyl-D-glutamate + ADP + phosphate + H(+) [RHEA:16429]
Member: UDP-N-acetylglucosamine 1-carboxyvinyltransferase (EC 2.5.1.7). Genes: murA (SAMN04487971_11713, A0A1G9LX18)
  phosphoenolpyruvate + UDP-N-acetyl-alpha-D-glucosamine = UDP-N-acetyl-3-O-(1-carboxyvinyl)-alpha-D-glucosamine + phosphate [RHEA:18681]
Member: UDP-N-acetylmuramate--L-alanine ligase (EC 6.3.2.8). Genes: murC (SAMN04487971_10283, A0A1G9DIZ3)
  UDP-N-acetyl-alpha-D-muramate + L-alanine + ATP = UDP-N-acetyl-alpha-D-muramoyl-L-alanine + ADP + phosphate + H(+) [RHEA:23372]
Member: UDP-N-acetylmuramoyl-L-alanyl-D-glutamate--2,6-diaminopimelate ligase (EC 6.3.2.13). Genes: murE (SAMN04487971_10276, A0A1G9DIC3)
  UDP-N-acetyl-alpha-D-muramoyl-L-alanyl-D-glutamate + meso-2,6-diaminopimelate + ATP = UDP-N-acetyl-alpha-D-muramoyl-L-alanyl-gamma-D-glutamyl-meso-2,6-diaminopimelate + ADP + phosphate + H(+) [RHEA:23676]
Member: peptidoglycan glycosyltransferase (EC 2.4.99.28). Genes: mtgA (SAMN04487971_10167, A0A1G9C2I4), SAMN04487971_102311 (A0A1G9E1P0), SAMN04487971_102362 (A0A1G9E690), SAMN04487971_11454 (A0A1G9LE12), mrdB (SAMN04487971_12518, A0A1G9N1I0), SAMN04487971_1364 (A0A1G9NUN6)
  [GlcNAc-(1->4)-Mur2Ac(oyl-L-Ala-gamma-D-Glu-L-Lys-D-Ala-D-Ala)](n)-di-trans,octa-cis-undecaprenyl diphosphate + beta-D-GlcNAc-(1->4)-Mur2Ac(oyl-L-Ala-gamma-D-Glu-L-Lys-D-Ala-D-Ala)-di-trans,octa-cis-undecaprenyl diphosphate = [GlcNAc-(1->4)-Mur2Ac(oyl-L-Ala-gamma-D-Glu-L-Lys-D-Ala-D-Ala)](n+1)-di-trans,octa-cis-undecaprenyl diphosphate + di-trans,octa-cis-undecaprenyl diphosphate + H(+) [RHEA:23708]
Member: UDP-N-acetylmuramoyl-tripeptide--D-alanyl-D-alanine ligase (EC 6.3.2.10). Genes: murF (SAMN04487971_10277, A0A1G9DI39)
  D-alanyl-D-alanine + UDP-N-acetyl-alpha-D-muramoyl-L-alanyl-gamma-D-glutamyl-meso-2,6-diaminopimelate + ATP = UDP-N-acetyl-alpha-D-muramoyl-L-alanyl-gamma-D-glutamyl-meso-2,6-diaminopimeloyl-D-alanyl-D-alanine + ADP + phosphate + H(+) [RHEA:28374]
Member: phospho-N-acetylmuramoyl-pentapeptide-transferase (EC 2.7.8.13). Genes: mraY (SAMN04487971_10278, A0A1G9DIJ8)
  UDP-N-acetyl-alpha-D-muramoyl-L-alanyl-gamma-D-glutamyl-meso-2,6-diaminopimeloyl-D-alanyl-D-alanine + di-trans,octa-cis-undecaprenyl phosphate = di-trans,octa-cis-undecaprenyl diphospho-N-acetyl-alpha-D-muramoyl-L-alanyl-D-glutamyl-meso-2,6-diaminopimeloyl-D-alanyl-D-alanine + UMP [RHEA:28386]
Member: undecaprenyldiphospho-muramoylpentapeptide beta-N-acetylglucosaminyltransferase (EC 2.4.1.227). Genes: murG (SAMN04487971_10282, A0A1G9DIQ9)
  di-trans,octa-cis-undecaprenyl diphospho-N-acetyl-alpha-D-muramoyl-L-alanyl-D-glutamyl-meso-2,6-diaminopimeloyl-D-alanyl-D-alanine + UDP-N-acetyl-alpha-D-glucosamine = di-trans,octa-cis-undecaprenyl diphospho-[N-acetyl-alpha-D-glucosaminyl-(1->4)]-N-acetyl-alpha-D-muramoyl-L-alanyl-D-glutamyl-meso-2,6-diaminopimeloyl-D-alanyl-D-alanine + UDP + H(+) [RHEA:31227]
Other members. Genes: SAMN04487971_101160 (A0A1G9CB63), SAMN04487971_101178 (A0A1G9CCT1), SAMN04487971_101235 (A0A1G9CJ30), SAMN04487971_101312 (A0A1G9CRK7), murJ (SAMN04487971_102221, A0A1G9DUE4), SAMN04487971_10349 (A0A1G9EMR2), SAMN04487971_10583 (A0A1G9GHV3), SAMN04487971_10753 (A0A1G9HX46), SAMN04487971_107198 (A0A1G9I9P0), SAMN04487971_1087 (A0A1G9IHW2), SAMN04487971_10971 (A0A1G9JCH0), SAMN04487971_11915 (A0A1G9M8K6), SAMN04487971_11918 (A0A1G9M8Z6), SAMN04487971_11914 (A0A1G9M918)

Pathway: peptidoglycan biosynthesis (cell wall biogenesis) in Paracoccus chinensis.
